Organism: Brassica oleracea
Source: MapMan bin assignment (PLAZA 5.0)

Genes assigned to this bin (1):
- BolC1t05536H

MapMan bin: RNA processing > RNA surveillance > exosome complex > EXO9 core complex > component RRP42
Identifier: 16.4.1.1.3
Parent bin: RNA processing > RNA surveillance > exosome complex > EXO9 core complex
